A KEGG organism pathway
Organism: Paludihabitans sp. MB14-C6 (Prokaryotes > Bacteria > Clostridia > Paludihabitans)
Derived from the reference map by orthology, which does not show that the pathway is active here.

[Genes]
RBG61_01305: DNA polymerase III subunit alpha [K02337; EC 2.7.7.7]
RBG61_02930: PolC-type DNA polymerase III [K03763; EC 2.7.7.7]
dnaX (RBG61_07945): DNA polymerase III subunit gamma/tau [K02343; EC 2.7.7.7]
RBG61_11200: DNA polymerase III subunit delta' [K02341; EC 2.7.7.7]
holA (RBG61_08215): DNA polymerase III subunit delta [K02340; EC 2.7.7.7]
dnaN (RBG61_07195): DNA polymerase III subunit beta [K02338; EC 2.7.7.7]
dnaB (RBG61_05550): replicative DNA helicase [K02314; EC 5.6.2.3]
dnaG (RBG61_03785): DNA primase [K02316; EC 2.7.7.101]
ssb (RBG61_12465): single-stranded DNA-binding protein [K03111]
rnhA (RBG61_07735): ribonuclease HI [K03469; EC 3.1.26.4]
rnhB (RBG61_04545): ribonuclease HII [K03470; EC 3.1.26.4]
polA (RBG61_10235): DNA polymerase I [K02335; EC 2.7.7.7]
ligA (RBG61_01520): NAD-dependent DNA ligase LigA [K01972; EC 6.5.1.2]

The pathway described above: DNA replication - Paludihabitans sp. MB14-C6
KEGG pathway palm03030
Class: Genetic Information Processing > Replication and repair
